Regulon: AA15G00326 targets
Species: Aethionema arabicum
Database: PlantRegMap
Method: promoter scan with the factor's binding motif, no further support

Genes with the motif in their promoter (238):
AA102G00007, AA103G00003, AA109G00008, AA10G00087, AA10G00144, AA10G00197, AA10G00305, AA10G00369, AA10G00441, AA10G00468, AA110G00009, AA116G00009, AA118G00013, AA118G00038, AA118G00070, AA11G00014, AA11G00027, AA11G00053, AA123G00003, AA123G00056, AA123G00145, AA12G00116, AA12G00142, AA12G00194, AA131G00003,
AA132G00006, AA137G00005, AA13G00137, AA14G00042, AA15G00165, AA15G00289, AA166G00006, AA16G00137, AA17G00076, AA17G00088, AA18G00157, AA18G00239, AA19G00109, AA19G00148, AA19G00334, AA19G00336, AA19G00345, AA19G00348, AA19G00366, AA19G00460, AA1G00029, AA20G00001, AA21G00236, AA21G00363, AA21G00413,
AA228G00019, AA240G00009, AA25G00018, AA25G00070, AA25G00071, AA25G00073, AA25G00074, AA25G00075, AA25G00077, AA25G00078, AA25G00079, AA25G00080, AA25G00081, AA25G00084, AA25G00132, AA25G00165, AA25G00169, AA26G00059, AA26G00389, AA26G00390, AA26G00488, AA26G00537, AA26G00560, AA26G00573, AA26G00574,
AA26G00678, AA27G00128, AA27G00129, AA27G00130, AA27G00131, AA27G00132, AA27G00133, AA27G00134, AA27G00135, AA27G00212, AA27G00213, AA28G00027, AA29G00095, AA29G00323, AA29G00324, AA2G00080, AA2G00246, AA2G00247, AA2G00248, AA2G00249, AA2G00250, AA30G00380, AA31G00279, AA31G00418, AA31G00440,
AA31G00470, AA31G00516, AA31G00662, AA31G00705, AA31G00763, AA31G00825, AA31G00829, AA31G00845, AA31G00857, AA32G00441, AA32G00454, AA32G00496, AA32G00875, AA32G01010, AA32G01108, AA341G00003, AA35G00021, AA363G00003, AA369G00004, AA36G00050, AA37G00034, AA39G00031, AA39G00050, AA39G00242, AA39G00292,
AA39G00299, AA39G00522, AA39G00539, AA39G00547, AA39G00599, AA39G00816, AA3G00009, AA3G00056, AA3G00064, AA40G00033, AA40G00176, AA40G00300, AA40G00314, AA40G00323, AA40G00427, AA40G00588, AA41G00008, AA41G00036, AA41G00043, AA439G00002, AA448G00001, AA44G00197, AA44G00441, AA44G00583, AA44G00660,
AA44G00696, AA46G00094, AA46G00100, AA488G00001, AA48G00001, AA48G00021, AA48G00025, AA491G00006, AA49G00015, AA49G00031, AA4G00018, AA4G00068, AA4G00125, AA50G00060, AA51G00018, AA51G00021, AA53G00213, AA53G00228, AA53G00377, AA53G00389, AA53G00551, AA53G00552, AA53G00554, AA53G00728, AA53G00729,
AA53G00785, AA53G01140, AA53G01275, AA54G00093, AA54G00105, AA54G00185, AA54G00214, AA54G00261, AA54G00266, AA54G00401, AA57G00016, AA57G00118, AA57G00154, AA57G00229, AA57G00340, AA57G00402, AA57G00514, AA57G00517, AA58G00009, AA58G00015, AA5G00173, AA5G00292, AA60G00033, AA60G00129, AA61G00026,
AA61G00068, AA61G00197, AA61G00396, AA61G00638, AA62G00019, AA64G00025, AA65G00078, AA65G00079, AA65G00139, AA65G00263, AA68G00038, AA6G00171, AA6G00213, AA6G00273, AA6G00277, AA6G00281, AA74G00033, AA79G00020, AA7G00143, AA80G00021, AA81G00062, AA81G00067, AA87G00046, AA87G00280, AA87G00405,
AA8G00210, AA90G00019, AA91G00012, AA93G00041, AA93G00042, AA93G00049, AA93G00050, AA93G00101, AA93G00209, AA93G00217, AA93G00256, AA97G00008, AA9G00128
